# SNARE interactions in vesicular transport - Crocuta crocuta (spotted hyena)
KEGG pathway ccru04130
Organism: Crocuta crocuta (spotted hyena) (Eukaryotes > Animals > Mammals > Carnivora)
Projected from a reference pathway through KEGG orthologs, so not all of it need apply to this organism.
Only part of this genome's gene assignments is listed here.
Class: Genetic Information Processing > Folding, sorting and degradation

[Interactions and regulation (reference wiring, genes placed by orthology)]
- VAMP1/VAMP2 activates the complex of SNAP23 + STX1A/STX4.
- VAMP4 activates the complex of SNAP23 + STX1A/STX4.
- VAMP4 activates the complex of STX16 + STX6.
- YKT6 activates STX7.
- BET1L/BET1 activates the complex of SEC22B + GOSR2 + STX5.
- SEC22B activates the complex of BNIP1 + USE1 + STX18.

[Genes]
- STX1A (144242905): syntaxin 1A [K04560]
- STX7 (144241403): syntaxin 7 [K08488]
- STX16 (144243325): syntaxin 16 [K08489]
- STX5 (144227899): syntaxin 5 [K08490]
- STX17 (144224959): syntaxin 17 [K08491]
- STX18 (144220338): syntaxin 18 [K08492]
- GOSR1 (144219633): Golgi SNAP receptor complex member 1 [K08495]
- GOSR2 (144244944): Golgi SNAP receptor complex member 2 [K08496]
- BNIP1 (144225983): protein transport protein SEC20 [K08497]
- STX6 (144230875): syntaxin 6 [K08498]
- BET1L (144222429): blocked early in transport 1 [K08504]
- BET1 (144232536): blocked early in transport 1 [K08504]
- USE1 (144242171): unconventional SNARE in the endoplasmic reticulum protein 1 [K08507]
- SNAP23 (144231930): synaptosomal-associated protein 23 [K08508]
- SNAP29 (144216495): synaptosomal-associated protein 29 [K08509]
- VAMP1 (144227502): vesicle-associated membrane protein 1 [K08510]
- VAMP8 (144221459): vesicle-associated membrane protein 8 [K08512]
- VAMP4 (144237795): vesicle-associated membrane protein 4 [K08513]
- VAMP5 (144221458): vesicle-associated membrane protein 5 [K08514]
- VAMP7 (144237538): vesicle-associated membrane protein 7 [K08515]
- 144240460: vesicle-associated membrane protein 7 [K08515]
- YKT6 (144233015): synaptobrevin homolog YKT6 [K08516]
- SEC22B (144234318): vesicle transport protein SEC22 [K08517]
- STX4 (144228506): syntaxin 4 [K13502]
- VAMP2 (144217195): vesicle-associated membrane protein 2 [K13504]
